Organism: Corynebacterium glyciniphilum AJ 3170. Proteins placed by automatic annotation (unreviewed entries).

Other members. Genes: CGLY_15490 (X5DW24)

Pathway: cell wall polysaccharide biosynthesis (cell wall biogenesis) in Corynebacterium glyciniphilum AJ 3170.
